Organism: Pedobacter petrophilus. Proteins placed by automatic annotation (unreviewed entries).

Sub-pathway: L-threonine from L-aspartate
Step 1 of 5: aspartate kinase (EC 2.7.2.4). Genes: GJU39_16305 (A0A7K0G211), GJU39_17560 (A0A7K0G2Q6)
  L-aspartate + ATP = 4-phospho-L-aspartate + ADP [RHEA:23776]
Step 1 of 5: aspartate kinase (EC 2.7.2.4); homoserine dehydrogenase (EC 1.1.1.3). Genes: thrA (GJU39_20660, A0A7K0G3W0)
  L-aspartate + ATP = 4-phospho-L-aspartate + ADP [RHEA:23776]
  L-homoserine + NAD(+) = L-aspartate 4-semialdehyde + NADH + H(+) [RHEA:15757]
  L-homoserine + NADP(+) = L-aspartate 4-semialdehyde + NADPH + H(+) [RHEA:15761]
Step 2 of 5: aspartate-semialdehyde dehydrogenase (EC 1.2.1.11). Genes: asd (GJU39_00605, A0A7K0FT69)
  L-aspartate 4-semialdehyde + phosphate + NADP(+) = 4-phospho-L-aspartate + NADPH + H(+) [RHEA:24284]
Step 3 of 5: homoserine dehydrogenase (EC 1.1.1.3). Genes: GJU39_08270 (A0A7K0FWU5)
  L-homoserine + NADP(+) = L-aspartate 4-semialdehyde + NADPH + H(+) [RHEA:15761]
Step 4 of 5: homoserine kinase (EC 2.7.1.39). Genes: thrB (GJU39_20665, A0A7K0G678)
  L-homoserine + ATP = O-phospho-L-homoserine + ADP + H(+) [RHEA:13985]
Step 5 of 5: threonine synthase (EC 4.2.3.1). Genes: thrC (GJU39_20670, A0A7K0G3W4)
  O-phospho-L-homoserine + H2O = L-threonine + phosphate [RHEA:10840]

Pathway: L-threonine biosynthesis (amino-acid biosynthesis) in Pedobacter petrophilus.
